# Peroxisome - Flavobacterium commune
KEGG pathway fcm04146
Organism: Flavobacterium commune (Prokaryotes > Bacteria > Bacteroidota > Flavobacterium)
The steps and any description are KEGG's general ones. This genome's genes are matched to them by orthology.
Class: Cellular Processes > Transport and catabolism

Peroxisomes are essential organelles that play a key role in redox signalling and lipid homeostasis. They contribute to many crucial metabolic processes such as fatty acid oxidation, biosynthesis of ether lipids and free radical detoxification. The biogenesis of peroxisomes starts with the early peroxins PEX3, PEX16 and PEX19 and proceeds via several steps. The import of membrane proteins into peroxisomes needs PEX19 for recognition, targeting and insertion via docking at PEX3. Matrix proteins in the cytosol are recognized by peroxisomal targeting signals (PTS) and transported to the docking complex at the peroxisomal membrane. Peroxisomes' deficiencies lead to severe and often fatal inherited peroxisomal disorders (PD). PDs are usually classified in two groups. The first group is disorders of peroxisome biogenesis which include Zellweger syndrome, and the second group is single peroxisomal enzyme deficiencies.

## Genes
BIW12_01340: long-chain fatty acid--CoA ligase [K01897; EC 6.2.1.3]
BIW12_04560: mevalonate kinase [K00869; EC 2.7.1.36]
BIW12_02010: isocitrate dehydrogenase (NADP(+)) [K00031; EC 1.1.1.42]
BIW12_04380: hydroxymethylglutaryl-CoA lyase [K01640; EC 4.1.3.4]
BIW12_01375: superoxide dismutase [K04565; EC 1.15.1.1]
BIW12_05570: superoxide dismutase [K04564; EC 1.15.1.1]
BIW12_12075: superoxide dismutase [K04564; EC 1.15.1.1]
